A KEGG organism pathway
Organism: Stygiolobus azoricus (Prokaryotes > Archaea > Thermoproteota > Stygiolobus)
Genes are placed on KEGG's reference pathway by orthology. The organism may not use every step.

[Reactions]
* L-Tyrosine => L-Tyrosyl-tRNA(Tyr). ATP + L-Tyrosine + tRNA(Tyr) <=> AMP + Diphosphate + L-Tyrosyl-tRNA(Tyr) (R02918, EC 6.1.1.1). Catalysed by tyrosyl-tRNA synthetase: D1868_09565.
* L-Alanine => L-Alanyl-tRNA. ATP + L-Alanine + tRNA(Ala) <=> AMP + Diphosphate + L-Alanyl-tRNA (R03038, EC 6.1.1.7). Catalysed by alanyl-tRNA synthetase: D1868_03030, D1868_08695.
* L-Arginine => L-Arginyl-tRNA(Arg). ATP + L-Arginine + tRNA(Arg) <=> AMP + Diphosphate + L-Arginyl-tRNA(Arg) (R03646, EC 6.1.1.19). Catalysed by arginyl-tRNA synthetase: D1868_04440.
* L-Aspartate => L-Aspartyl-tRNA(Asn). ATP + L-Aspartate + tRNA(Asn) <=> AMP + Diphosphate + L-Aspartyl-tRNA(Asn) (R03647, EC 6.1.1.23). Catalysed by nondiscriminating aspartyl-tRNA synthetase: aspS (D1868_01350).
* L-Asparaginyl-tRNA(Asn) => L-Aspartyl-tRNA(Asn). L-Asparaginyl-tRNA(Asn) + L-Glutamate + Orthophosphate + ADP <=> L-Aspartyl-tRNA(Asn) + L-Glutamine + ATP + H2O (R04212, EC 6.3.5.6). Catalysed by aspartyl-tRNA(Asn)/glutamyl-tRNA(Gln) amidotransferase subunit A: D1868_01510, gatA (D1868_04185); aspartyl-tRNA(Asn)/glutamyl-tRNA(Gln) amidotransferase subunit B: gatB (D1868_01735); aspartyl-tRNA(Asn)/glutamyl-tRNA(Gln) amidotransferase subunit C: gatC (D1868_04190).
* L-Cysteine => L-Cysteinyl-tRNA(Cys). ATP + L-Cysteine + tRNA(Cys) <=> AMP + Diphosphate + L-Cysteinyl-tRNA(Cys) (R03650, EC 6.1.1.16). Catalysed by cysteinyl-tRNA synthetase: D1868_08085.
* Glutaminyl-tRNA => L-Glutamyl-tRNA(Gln). Glutaminyl-tRNA + L-Glutamate + Orthophosphate + ADP <=> L-Glutamyl-tRNA(Gln) + L-Glutamine + ATP + H2O (R03905, EC 6.3.5.7). Catalysed by aspartyl-tRNA(Asn)/glutamyl-tRNA(Gln) amidotransferase subunit A: D1868_01510, gatA; aspartyl-tRNA(Asn)/glutamyl-tRNA(Gln) amidotransferase subunit B: gatB; aspartyl-tRNA(Asn)/glutamyl-tRNA(Gln) amidotransferase subunit C: gatC; glutamyl-tRNA(Gln) amidotransferase subunit E: gatE (D1868_04400); glutamyl-tRNA(Gln) amidotransferase subunit D: gatD (D1868_04395).
* Glycine => Glycyl-tRNA(Gly). ATP + Glycine + tRNA(Gly) <=> AMP + Diphosphate + Glycyl-tRNA(Gly) (R03654, EC 6.1.1.14). Catalysed by glycyl-tRNA synthetase: glyS (D1868_02665).
* L-Histidine => L-Histidyl-tRNA(His). ATP + L-Histidine + tRNA(His) <=> AMP + Diphosphate + L-Histidyl-tRNA(His) (R03655, EC 6.1.1.21). Catalysed by histidyl-tRNA synthetase: D1868_01965.
* L-Isoleucine => L-Isoleucyl-tRNA(Ile). ATP + L-Isoleucine + tRNA(Ile) <=> AMP + Diphosphate + L-Isoleucyl-tRNA(Ile) (R03656, EC 6.1.1.5). Catalysed by isoleucyl-tRNA synthetase: D1868_02215.
* L-Leucine => L-Leucyl-tRNA. ATP + L-Leucine + tRNA(Leu) <=> AMP + Diphosphate + L-Leucyl-tRNA (R03657, EC 6.1.1.4). Catalysed by leucyl-tRNA synthetase: leuS (D1868_00685), leuS (D1868_05235).
* L-Lysine => L-Lysyl-tRNA. ATP + L-Lysine + tRNA(Lys) <=> AMP + Diphosphate + L-Lysyl-tRNA (R03658, EC 6.1.1.6). Catalysed by lysyl-tRNA synthetase, class II: lysS (D1868_09520).
* L-Methionine => L-Methionyl-tRNA. ATP + L-Methionine + tRNA(Met) <=> AMP + Diphosphate + L-Methionyl-tRNA (R03659, EC 6.1.1.10). Catalysed by methionyl-tRNA synthetase: D1868_05095.
* L-Phenylalanine => L-Phenylalanyl-tRNA(Phe). ATP + L-Phenylalanine + tRNA(Phe) <=> AMP + Diphosphate + L-Phenylalanyl-tRNA(Phe) (R03660, EC 6.1.1.20). Catalysed by phenylalanyl-tRNA synthetase alpha chain: D1868_05005; phenylalanyl-tRNA synthetase beta chain: D1868_05000.
* L-Proline => L-Prolyl-tRNA(Pro). ATP + L-Proline + tRNA(Pro) <=> AMP + Diphosphate + L-Prolyl-tRNA(Pro) (R03661, EC 6.1.1.15). Catalysed by prolyl-tRNA synthetase: D1868_05140.
* L-Serine => L-Seryl-tRNA(Ser). ATP + L-Serine + tRNA(Ser) <=> AMP + Diphosphate + L-Seryl-tRNA(Ser) (R03662, EC 6.1.1.11). Catalysed by seryl-tRNA synthetase: serS (D1868_05295).
* L-Threonine => L-Threonyl-tRNA(Thr). ATP + L-Threonine + tRNA(Thr) <=> AMP + Diphosphate + L-Threonyl-tRNA(Thr) (R03663, EC 6.1.1.3). Catalysed by threonyl-tRNA synthetase: D1868_00160.
* L-Tryptophan => L-Tryptophanyl-tRNA(Trp). ATP + L-Tryptophan + tRNA(Trp) <=> AMP + Diphosphate + L-Tryptophanyl-tRNA(Trp) (R03664, EC 6.1.1.2). Catalysed by tryptophanyl-tRNA synthetase: D1868_02775.
* L-Valine => L-Valyl-tRNA(Val). ATP + L-Valine + tRNA(Val) <=> AMP + Diphosphate + L-Valyl-tRNA(Val) (R03665, EC 6.1.1.9). Catalysed by valyl-tRNA synthetase: D1868_04605.
* L-Aspartate => L-Aspartyl-tRNA(Asp). tRNA(Asp) + L-Aspartate + ATP <=> L-Aspartyl-tRNA(Asp) + Diphosphate + AMP (R05577, EC 6.1.1.23). Catalysed by nondiscriminating aspartyl-tRNA synthetase: aspS.
* L-Glutamate => L-Glutamyl-tRNA(Glu). tRNA(Glu) + L-Glutamate + ATP <=> L-Glutamyl-tRNA(Glu) + Diphosphate + AMP (R05578, EC 6.1.1.17). Catalysed by glutamyl-tRNA synthetase: D1868_05045.
* L-Serine => L-Seryl-tRNA(Sec). ATP + L-Serine + tRNA(Sec) <=> AMP + Diphosphate + L-Seryl-tRNA(Sec) (R08218, EC 6.1.1.11). Catalysed by seryl-tRNA synthetase: serS.

[Other genes on the map]
* D1868_01865: tRNA-Ala [K14218]
* D1868_09015: tRNA-Ala [K14218]
* D1868_09020: tRNA-Ala [K14218]
* D1868_01915: tRNA-Arg [K14219]
* D1868_03040: tRNA-Arg [K14219]
* D1868_04435: tRNA-Arg [K14219]
* D1868_05060: tRNA-Arg [K14219]
* D1868_08150: tRNA-Arg [K14219]
* D1868_08810: tRNA-Asn [K14220]
* D1868_00805: tRNA-Asp [K14221]
* D1868_01330: tRNA-Cys [K14222]
* D1868_03050: tRNA-Gln [K14223]
* D1868_03060: tRNA-Gln [K14223]
* D1868_02680: tRNA-Glu [K14224]
* D1868_02705: tRNA-Glu [K14224]
* D1868_02395: tRNA-Gly [K14225]
* D1868_03215: tRNA-Gly [K14225]
* D1868_08985: tRNA-Gly [K14225]
* D1868_01015: tRNA-His [K14226]
* D1868_00190: tRNA-Ile [K14227]
* D1868_01390: tRNA-Leu [K14228]
* D1868_01410: tRNA-Leu [K14228]
* D1868_02060: tRNA-Leu [K14228]
* D1868_04825: tRNA-Leu [K14228]
* D1868_10570: tRNA-Leu [K14228]
* D1868_01530: tRNA-Lys [K14229]
* D1868_01545: tRNA-Lys [K14229]
* D1868_01060: tRNA-Met [K14230]
* D1868_02055: tRNA-Ile [K14230]
* D1868_04710: tRNA-Met [K14230]
* D1868_02400: tRNA-Phe [K14231]
* D1868_00280: tRNA-Pro [K14232]
* D1868_09010: tRNA-Pro [K14232]
* D1868_09510: tRNA-Pro [K14232]
* D1868_01065: tRNA-Ser [K14233]
* D1868_01645: tRNA-Ser [K14233]
* D1868_02405: tRNA-Ser [K14233]
* D1868_09655: tRNA-Ser [K14233]
* D1868_00025: tRNA-Thr [K14234]
* D1868_01770: tRNA-Thr [K14234]
* D1868_04720: tRNA-Thr [K14234]
* D1868_09475: tRNA-Trp [K14235]
* D1868_01100: tRNA-Val [K14237]
* D1868_01640: tRNA-Val [K14237]
* D1868_02035: tRNA-Val [K14237]

Name of this pathway: Aminoacyl-tRNA biosynthesis - Stygiolobus azoricus
KEGG pathway sazo00970
Class: Genetic Information Processing > Translation
